Organism: Leptospira alexanderi serovar Manhao 3 str. L 60. Proteins placed by automatic annotation (unreviewed entries).

Member: phosphatidylglycerol--prolipoprotein diacylglyceryl transferase (EC 2.5.1.145). Genes: lgt (LEP1GSC062_1224, V6HZ15)
  L-cysteinyl-[prolipoprotein] + a 1,2-diacyl-sn-glycero-3-phospho-(1'-sn-glycerol) = an S-1,2-diacyl-sn-glyceryl-L-cysteinyl-[prolipoprotein] + sn-glycerol 1-phosphate + H(+) [RHEA:56712]

Pathway: lipoprotein biosynthesis (diacylglyceryl transfer) (protein modification) in Leptospira alexanderi serovar Manhao 3 str. L 60.
